One subsystem of 1234680.3 (emmamglass/ProbioticsAndWomensHealth), a genome-scale metabolic model of Streptococcus rubneri: 3 reactions and 3 genes.
The model file names no subsystems; reactions are grouped by the subsystem or pathway that their identifiers have in BiGG, VMH, KEGG or MetaCyc, so a group may be only a fragment of its pathway.
The model names genes by KEGG entries, such as psuu:Psuf_007680. These are probably homologs, not this organism's own genes.

1. Rxnqt-4191.D, EC 3.1.3.-, 3.1.3.100, 3.1.3.2
   Thiamine phosphate + H2O → Thiamin + Phosphate + H+  (cytosol)
   Genes: psuu:Psuf_007680 or sip:N597_08140

2. Thiamine Pyrophosphokinase, EC 2.7.6.2
   ATP + Thiamin ⇌ AMP + TPP + H+  (cytosol)
   Genes: stra:ATM98_06060

3. Thiamin Diphosphate Phosphohydrolase, EC 3.6.1.15
   TPP + H2O ⇌ Phosphate + H+ + Thiamine phosphate  (cytosol)
   Genes: psuu:Psuf_007680 or sip:N597_08140

Subsystem: Thiamine metabolism